LPS lipid A biosynthesis in Neobacillus notoginsengisoli

Class: Bacterial outer membrane biogenesis. Proteins placed by automatic annotation (unreviewed entries).

Member: glucosamine-1-phosphate N-acetyltransferase (EC 2.3.1.157); UDP-N-acetylglucosamine diphosphorylase (EC 2.7.7.23). Genes: glmU (D1B31_21765, A0A417YGB8)
  alpha-D-glucosamine 1-phosphate + acetyl-CoA = N-acetyl-alpha-D-glucosamine 1-phosphate + CoA + H(+) [RHEA:13725]
  N-acetyl-alpha-D-glucosamine 1-phosphate + UTP + H(+) = UDP-N-acetyl-alpha-D-glucosamine + diphosphate [RHEA:13509]
